FMN biosynthesis in Bisbaumannia pacifica

Class: Cofactor biosynthesis. Proteins placed by automatic annotation (unreviewed entries).

Sub-pathway: FMN from riboflavin (ATP route)
Step 1 of 1: riboflavin kinase (EC 2.7.1.26); FAD synthase (EC 2.7.7.2). Genes: HPA02_23700 (A0A510XBM2)
  riboflavin + ATP = FMN + ADP + H(+) [RHEA:14357]
  FMN + ATP + H(+) = FAD + diphosphate [RHEA:17237]
